# Carbohydrate metabolism > sucrose metabolism > degradation > invertase activities > vacuolar/cell wall invertase inhibitor (VIF2)

Organism: Manihot esculenta
Source: MapMan bin assignment (MapMan store resource 540)

Genes assigned to this bin (4):
LOC110624983, LOC110624989, manes.12g154100, LOC110612100

Identifier: 3.1.4.1.4
Parent bin: Carbohydrate metabolism > sucrose metabolism > degradation > invertase activities
